Clusters of the STRING functional association network
Organism: Puccinia coronata
Each line gives the genes, then the name.

PCANC_28165 (Uncharacterized protein); PCANC_19739 (Ysc84 domain-containing protein); PCANC_21359 (CUE domain-containing protein); PCANC_07937 (Ysc84 domain-containing protein); PCANC_02147 (Rab-GAP TBC domain-containing protein); PCANC_08860 (SH3 domain-containing protein); PCANC_12285 (Mannosidase_ig domain-containing protein); PCANC_10188 (VHS domain-containing protein); PCANC_08240 (Arf-GAP domain-containing protein); PCANC_25909 (Ysc84 domain-containing protein); PCANC_21101 (VHS domain-containing protein); PCANC_23056 (Uncharacterized protein); PCANC_16337 (Ysc84 domain-containing protein); PCANC_12381 (Uncharacterized protein); PCANC_09956 (CUE domain-containing protein); PCANC_08077 (SH3 domain-containing protein); PCANC_11214 (VHS domain-containing protein); PCANC_08422 (Arf-GAP domain-containing protein); PCANC_00458 (Kinesin-like protein) -> Mixed, incl. Ysc84 actin-binding domain, and VHS domain
PCANC_19739 (Ysc84 domain-containing protein); PCANC_21359 (CUE domain-containing protein); PCANC_07937 (Ysc84 domain-containing protein); PCANC_08860 (SH3 domain-containing protein); PCANC_08240 (Arf-GAP domain-containing protein); PCANC_25909 (Ysc84 domain-containing protein); PCANC_21101 (VHS domain-containing protein); PCANC_16337 (Ysc84 domain-containing protein); PCANC_09956 (CUE domain-containing protein); PCANC_08077 (SH3 domain-containing protein); PCANC_08422 (Arf-GAP domain-containing protein) -> Ysc84 actin-binding domain, and SMAP1-like, ArfGAP domain
PCANC_19739 (Ysc84 domain-containing protein); PCANC_21359 (CUE domain-containing protein); PCANC_07937 (Ysc84 domain-containing protein); PCANC_16337 (Ysc84 domain-containing protein); PCANC_09956 (CUE domain-containing protein); PCANC_08077 (SH3 domain-containing protein) -> Ysc84 actin-binding domain, and Domain that may be involved in binding ubiquitin-conjugating enzymes (UBCs)
PCANC_08860 (SH3 domain-containing protein); PCANC_08240 (Arf-GAP domain-containing protein); PCANC_25909 (Ysc84 domain-containing protein); PCANC_21101 (VHS domain-containing protein); PCANC_08422 (Arf-GAP domain-containing protein) -> SMAP1-like, ArfGAP domain, and Ysc84 actin-binding domain
PCANC_28165 (Uncharacterized protein); PCANC_02147 (Rab-GAP TBC domain-containing protein); PCANC_23056 (Uncharacterized protein); PCANC_12381 (Uncharacterized protein); PCANC_00458 (Kinesin-like protein) -> GAT domain, and Midbody
PCANC_28760 (Uncharacterized protein); PCANC_28319 (Uncharacterized protein); PCANC_28320 (Uncharacterized protein); PCANC_28321 (ABC transporter domain-containing protein); PCANC_25128 (ACPS domain-containing protein); PCANC_26967 (FAS_I_H domain-containing protein); PCANC_22323 (Uncharacterized protein); PCANC_19689 (Uncharacterized protein); PCANC_17312 (ABC transporter domain-containing protein); PCANC_13969 (Uncharacterized protein); PCANC_17468 (ABC transporter domain-containing protein); PCANC_17466 (ABC transmembrane type-1 domain-containing protein); PCANC_12305 (Uncharacterized protein); PCANC_12310 (Uncharacterized protein); PCANC_12308 (Uncharacterized protein); PCANC_08824 (Uncharacterized protein); PCANC_12449 (Uncharacterized protein); PCANC_12620 (Uncharacterized protein); PCANC_06048 (Uncharacterized protein); PCANC_06049 (Uncharacterized protein); PCANC_10498 (Uncharacterized protein); PCANC_25950 (Uncharacterized protein); PCANC_22979 (Uncharacterized protein); PCANC_24511 (Uncharacterized protein); PCANC_24510 (ABC transmembrane type-1 domain-containing protein); PCANC_18585 (Ketoacyl_synth_N domain-containing protein); PCANC_18586 (Carrier domain-containing protein); PCANC_18584 (ACPS domain-containing protein); PCANC_27531 (Uncharacterized protein); PCANC_22675 (Fas_alpha_ACP domain-containing protein); PCANC_21025 (Uncharacterized protein); PCANC_22750 (Uncharacterized protein); PCANC_16271 (Uncharacterized protein); PCANC_17669 (Uncharacterized protein); PCANC_13815 (Uncharacterized protein); PCANC_13819 (Uncharacterized protein); PCANC_23706 (Fas_alpha_ACP domain-containing protein); PCANC_19643 (Uncharacterized protein); PCANC_14555 (FAS_I_H domain-containing protein); PCANC_16020 (Uncharacterized protein); PCANC_15893 (Uncharacterized protein); PCANC_16781 (Uncharacterized protein); PCANC_10492 (Uncharacterized protein); PCANC_10500 (Uncharacterized protein); PCANC_00750 (Uncharacterized protein); PCANC_09934 (ABC transmembrane type-1 domain-containing protein); PCANC_08053 (Carrier domain-containing protein); PCANC_08539 (Uncharacterized protein); PCANC_08540 (Uncharacterized protein); PCANC_09558 (Uncharacterized protein); PCANC_06526 (ABC transporter domain-containing protein); PCANC_06527 (Uncharacterized protein); PCANC_12175 (FAS_I_H domain-containing protein); PCANC_06854 (Uncharacterized protein); PCANC_05197 (Uncharacterized protein); PCANC_05700 (Uncharacterized protein); PCANC_02326 (Fas_alpha_ACP domain-containing protein); PCANC_05156 (Uncharacterized protein); PCANC_01952 (ABC transporter domain-containing protein); PCANC_00138 (SAT domain-containing protein) -> ABC-type transporter activity, and Fatty acid synthase complex
PCANC_28760 (Uncharacterized protein); PCANC_28319 (Uncharacterized protein); PCANC_28321 (ABC transporter domain-containing protein); PCANC_25128 (ACPS domain-containing protein); PCANC_26967 (FAS_I_H domain-containing protein); PCANC_17468 (ABC transporter domain-containing protein); PCANC_12449 (Uncharacterized protein); PCANC_12620 (Uncharacterized protein); PCANC_06048 (Uncharacterized protein); PCANC_06049 (Uncharacterized protein); PCANC_25950 (Uncharacterized protein); PCANC_22979 (Uncharacterized protein); PCANC_24511 (Uncharacterized protein); PCANC_24510 (ABC transmembrane type-1 domain-containing protein); PCANC_18585 (Ketoacyl_synth_N domain-containing protein); PCANC_18586 (Carrier domain-containing protein); PCANC_18584 (ACPS domain-containing protein); PCANC_27531 (Uncharacterized protein); PCANC_22675 (Fas_alpha_ACP domain-containing protein); PCANC_13815 (Uncharacterized protein); PCANC_13819 (Uncharacterized protein); PCANC_23706 (Fas_alpha_ACP domain-containing protein); PCANC_19643 (Uncharacterized protein); PCANC_14555 (FAS_I_H domain-containing protein); PCANC_16020 (Uncharacterized protein); PCANC_10492 (Uncharacterized protein); PCANC_00750 (Uncharacterized protein); PCANC_08053 (Carrier domain-containing protein); PCANC_08539 (Uncharacterized protein); PCANC_06526 (ABC transporter domain-containing protein); PCANC_06527 (Uncharacterized protein); PCANC_12175 (FAS_I_H domain-containing protein); PCANC_06854 (Uncharacterized protein); PCANC_02326 (Fas_alpha_ACP domain-containing protein); PCANC_00138 (SAT domain-containing protein) -> Fatty acid synthase complex, and Paracetamol ADME
PCANC_28760 (Uncharacterized protein); PCANC_26967 (FAS_I_H domain-containing protein); PCANC_12449 (Uncharacterized protein); PCANC_25950 (Uncharacterized protein); PCANC_22979 (Uncharacterized protein); PCANC_18585 (Ketoacyl_synth_N domain-containing protein); PCANC_18586 (Carrier domain-containing protein); PCANC_18584 (ACPS domain-containing protein); PCANC_13819 (Uncharacterized protein); PCANC_23706 (Fas_alpha_ACP domain-containing protein); PCANC_19643 (Uncharacterized protein); PCANC_14555 (FAS_I_H domain-containing protein); PCANC_16020 (Uncharacterized protein); PCANC_08053 (Carrier domain-containing protein); PCANC_12175 (FAS_I_H domain-containing protein); PCANC_06854 (Uncharacterized protein); PCANC_00138 (SAT domain-containing protein) -> Fatty acid synthase complex
PCANC_25950 (Uncharacterized protein); PCANC_22979 (Uncharacterized protein); PCANC_18585 (Ketoacyl_synth_N domain-containing protein); PCANC_18586 (Carrier domain-containing protein); PCANC_18584 (ACPS domain-containing protein); PCANC_12175 (FAS_I_H domain-containing protein) -> Fatty acid synthase, and Beta-ketoacyl synthase, N-terminal
PCANC_28760 (Uncharacterized protein); PCANC_26967 (FAS_I_H domain-containing protein); PCANC_23706 (Fas_alpha_ACP domain-containing protein); PCANC_16020 (Uncharacterized protein); PCANC_00138 (SAT domain-containing protein) -> Fatty acid synthase complex
PCANC_28319 (Uncharacterized protein); PCANC_28321 (ABC transporter domain-containing protein); PCANC_17468 (ABC transporter domain-containing protein); PCANC_12620 (Uncharacterized protein); PCANC_06048 (Uncharacterized protein); PCANC_06049 (Uncharacterized protein); PCANC_24511 (Uncharacterized protein); PCANC_24510 (ABC transmembrane type-1 domain-containing protein); PCANC_27531 (Uncharacterized protein); PCANC_22675 (Fas_alpha_ACP domain-containing protein); PCANC_10492 (Uncharacterized protein); PCANC_00750 (Uncharacterized protein); PCANC_08539 (Uncharacterized protein); PCANC_06526 (ABC transporter domain-containing protein); PCANC_06527 (Uncharacterized protein); PCANC_02326 (Fas_alpha_ACP domain-containing protein) -> Paracetamol ADME, and ABC-transporter N-terminal
PCANC_28319 (Uncharacterized protein); PCANC_28321 (ABC transporter domain-containing protein); PCANC_17468 (ABC transporter domain-containing protein); PCANC_06048 (Uncharacterized protein); PCANC_24511 (Uncharacterized protein); PCANC_24510 (ABC transmembrane type-1 domain-containing protein); PCANC_27531 (Uncharacterized protein); PCANC_10492 (Uncharacterized protein); PCANC_08539 (Uncharacterized protein); PCANC_06526 (ABC transporter domain-containing protein); PCANC_06527 (Uncharacterized protein) -> Paracetamol ADME, and Mitochondrial ABC transporters
PCANC_28319 (Uncharacterized protein); PCANC_28321 (ABC transporter domain-containing protein); PCANC_24511 (Uncharacterized protein); PCANC_24510 (ABC transmembrane type-1 domain-containing protein); PCANC_27531 (Uncharacterized protein); PCANC_06526 (ABC transporter domain-containing protein) -> Paracetamol ADME
PCANC_28320 (Uncharacterized protein); PCANC_22323 (Uncharacterized protein); PCANC_19689 (Uncharacterized protein); PCANC_17312 (ABC transporter domain-containing protein); PCANC_13969 (Uncharacterized protein); PCANC_17466 (ABC transmembrane type-1 domain-containing protein); PCANC_12310 (Uncharacterized protein); PCANC_08824 (Uncharacterized protein); PCANC_10498 (Uncharacterized protein); PCANC_22750 (Uncharacterized protein); PCANC_17669 (Uncharacterized protein); PCANC_15893 (Uncharacterized protein); PCANC_16781 (Uncharacterized protein); PCANC_10500 (Uncharacterized protein); PCANC_09558 (Uncharacterized protein); PCANC_05197 (Uncharacterized protein); PCANC_05700 (Uncharacterized protein); PCANC_05156 (Uncharacterized protein); PCANC_01952 (ABC transporter domain-containing protein) -> ABC-2 type transporter, and ABC transporter transmembrane region
PCANC_22323 (Uncharacterized protein); PCANC_17312 (ABC transporter domain-containing protein); PCANC_13969 (Uncharacterized protein); PCANC_08824 (Uncharacterized protein); PCANC_10498 (Uncharacterized protein); PCANC_22750 (Uncharacterized protein); PCANC_17669 (Uncharacterized protein); PCANC_16781 (Uncharacterized protein); PCANC_10500 (Uncharacterized protein); PCANC_05197 (Uncharacterized protein); PCANC_05156 (Uncharacterized protein); PCANC_01952 (ABC transporter domain-containing protein) -> ABC-2 type transporter, and ABC transporter transmembrane region
PCANC_22323 (Uncharacterized protein); PCANC_17312 (ABC transporter domain-containing protein); PCANC_13969 (Uncharacterized protein); PCANC_08824 (Uncharacterized protein); PCANC_22750 (Uncharacterized protein); PCANC_16781 (Uncharacterized protein); PCANC_10500 (Uncharacterized protein) -> ABC transporter family G domain, and Recycling of bile acids and salts
PCANC_10498 (Uncharacterized protein); PCANC_17669 (Uncharacterized protein); PCANC_05197 (Uncharacterized protein); PCANC_05156 (Uncharacterized protein); PCANC_01952 (ABC transporter domain-containing protein) -> ABC transporter C family, six-transmembrane helical domain 1, and ABC-2 type transporter
PCANC_26181 (Uncharacterized protein); PCANC_10176 (Uncharacterized protein); PCANC_13225 (Uncharacterized protein); PCANC_20059 (Fas_alpha_ACP domain-containing protein); PCANC_18587 (ACC_central domain-containing protein); PCANC_26847 (Fas_alpha_ACP domain-containing protein); PCANC_19641 (Uncharacterized protein); PCANC_23705 (FAS_I_H domain-containing protein); PCANC_11199 (Uncharacterized protein); PCANC_04323 (Uncharacterized protein); PCANC_13385 (Fas_alpha_ACP domain-containing protein); PCANC_01602 (Uncharacterized protein) -> L-arabinose catabolic process, and Fatty acid synthase complex
PCANC_13225 (Uncharacterized protein); PCANC_20059 (Fas_alpha_ACP domain-containing protein); PCANC_18587 (ACC_central domain-containing protein); PCANC_26847 (Fas_alpha_ACP domain-containing protein); PCANC_13385 (Fas_alpha_ACP domain-containing protein) -> Fatty acid synthase subunit alpha, acyl carrier domain, and Acetyl-CoA carboxylase, central region
PCANC_10176 (Uncharacterized protein); PCANC_19641 (Uncharacterized protein); PCANC_23705 (FAS_I_H domain-containing protein); PCANC_04323 (Uncharacterized protein); PCANC_01602 (Uncharacterized protein) -> L-arabinose catabolic process, and Biotin
PCANC_22849 (Uncharacterized protein); PCANC_18741 (Uncharacterized protein); PCANC_10030 (Uncharacterized protein); PCANC_12140 (Uncharacterized protein); PCANC_13178 (Uncharacterized protein) -> Rap1 signalling
PCANC_24968 (Septin-type G domain-containing protein); PCANC_06407 (PH domain-containing protein); PCANC_07122 (Septin-type G domain-containing protein); PCANC_07125 (Septin-type G domain-containing protein); PCANC_19608 (Protein kinase domain-containing protein); PCANC_14838 (Septin-type G domain-containing protein); PCANC_02943 (Uncharacterized protein); PCANC_23896 (Uncharacterized protein); PCANC_22733 (Septin-type G domain-containing protein); PCANC_07956 (Septin-type G domain-containing protein); PCANC_14240 (Uncharacterized protein); PCANC_09880 (Protein kinase domain-containing protein); PCANC_14389 (Septin-type G domain-containing protein); PCANC_07121 (Septin-type G domain-containing protein); PCANC_04520 (Protein kinase domain-containing protein) -> Septin-type guanine nucleotide-binding (G) domain, and MAPK6/MAPK4 signaling
PCANC_24968 (Septin-type G domain-containing protein); PCANC_06407 (PH domain-containing protein); PCANC_07122 (Septin-type G domain-containing protein); PCANC_07125 (Septin-type G domain-containing protein); PCANC_14838 (Septin-type G domain-containing protein); PCANC_07956 (Septin-type G domain-containing protein); PCANC_09880 (Protein kinase domain-containing protein); PCANC_14389 (Septin-type G domain-containing protein); PCANC_07121 (Septin-type G domain-containing protein); PCANC_04520 (Protein kinase domain-containing protein) -> Septin complex, and Response of Mtb to phagocytosis
PCANC_24968 (Septin-type G domain-containing protein); PCANC_07122 (Septin-type G domain-containing protein); PCANC_14838 (Septin-type G domain-containing protein); PCANC_09880 (Protein kinase domain-containing protein); PCANC_14389 (Septin-type G domain-containing protein) -> Septin complex
PCANC_00692 (Uncharacterized protein); PCANC_06815 (Uncharacterized protein); PCANC_07739 (Uncharacterized protein); PCANC_17232 (Uncharacterized protein); PCANC_09976 (Uncharacterized protein); PCANC_15702 (Uncharacterized protein); PCANC_06769 (Ribosomal_L18e/L15P domain-containing protein); PCANC_20921 (60S ribosomal protein L29); PCANC_00167 (Ribosomal_L18A domain-containing protein); PCANC_02342 (Uncharacterized protein); PCANC_08930 (Uncharacterized protein); PCANC_07671 (Uncharacterized protein); PCANC_16435 (Uncharacterized protein); PCANC_27152 (Ribosomal_L7Ae domain-containing protein); PCANC_07190 (Ribos_L4_asso_C domain-containing protein); PCANC_24475 (60S ribosomal protein L36); PCANC_24944 (Uncharacterized protein); PCANC_26423 (Ribosomal_L19e domain-containing protein); PCANC_24468 (Uncharacterized protein); PCANC_24474 (Ribosomal_L23eN domain-containing protein); PCANC_14285 (Uncharacterized protein); PCANC_20946 (RL10P_insert domain-containing protein); PCANC_19452 (Uncharacterized protein); PCANC_22312 (Ribosomal protein); PCANC_13625 (Uncharacterized protein); PCANC_12911 (Uncharacterized protein); PCANC_04436 (Ribosomal_L2_C domain-containing protein); PCANC_17383 (Uncharacterized protein); PCANC_08567 (Ribosomal_L28e domain-containing protein); PCANC_00340 (Uncharacterized protein); PCANC_06595 (Ribosomal_L18_c domain-containing protein); PCANC_07510 (KOW domain-containing protein); PCANC_10698 (Uncharacterized protein); PCANC_06925 (Uncharacterized protein); PCANC_10972 (Uncharacterized protein); PCANC_13695 (Uncharacterized protein); PCANC_02145 (Ribosomal_L14e domain-containing protein); PCANC_02198 (Ribosomal_L7Ae domain-containing protein); PCANC_02398 (Uncharacterized protein); PCANC_00671 (Uncharacterized protein) -> Cytosolic large ribosomal subunit
PCANC_00692 (Uncharacterized protein); PCANC_06815 (Uncharacterized protein); PCANC_07739 (Uncharacterized protein); PCANC_17232 (Uncharacterized protein); PCANC_09976 (Uncharacterized protein); PCANC_15702 (Uncharacterized protein); PCANC_06769 (Ribosomal_L18e/L15P domain-containing protein); PCANC_20921 (60S ribosomal protein L29); PCANC_00167 (Ribosomal_L18A domain-containing protein); PCANC_02342 (Uncharacterized protein); PCANC_07671 (Uncharacterized protein); PCANC_16435 (Uncharacterized protein); PCANC_27152 (Ribosomal_L7Ae domain-containing protein); PCANC_24475 (60S ribosomal protein L36); PCANC_24944 (Uncharacterized protein); PCANC_26423 (Ribosomal_L19e domain-containing protein); PCANC_24468 (Uncharacterized protein); PCANC_24474 (Ribosomal_L23eN domain-containing protein); PCANC_14285 (Uncharacterized protein); PCANC_20946 (RL10P_insert domain-containing protein); PCANC_19452 (Uncharacterized protein); PCANC_22312 (Ribosomal protein); PCANC_13625 (Uncharacterized protein); PCANC_12911 (Uncharacterized protein); PCANC_04436 (Ribosomal_L2_C domain-containing protein); PCANC_17383 (Uncharacterized protein); PCANC_00340 (Uncharacterized protein); PCANC_06595 (Ribosomal_L18_c domain-containing protein); PCANC_07510 (KOW domain-containing protein); PCANC_06925 (Uncharacterized protein); PCANC_10972 (Uncharacterized protein); PCANC_13695 (Uncharacterized protein); PCANC_02145 (Ribosomal_L14e domain-containing protein); PCANC_02198 (Ribosomal_L7Ae domain-containing protein); PCANC_00671 (Uncharacterized protein) -> Cytosolic large ribosomal subunit
PCANC_00692 (Uncharacterized protein); PCANC_06815 (Uncharacterized protein); PCANC_07739 (Uncharacterized protein); PCANC_09976 (Uncharacterized protein); PCANC_06769 (Ribosomal_L18e/L15P domain-containing protein); PCANC_20921 (60S ribosomal protein L29); PCANC_00167 (Ribosomal_L18A domain-containing protein); PCANC_02342 (Uncharacterized protein); PCANC_07671 (Uncharacterized protein); PCANC_16435 (Uncharacterized protein); PCANC_27152 (Ribosomal_L7Ae domain-containing protein); PCANC_24475 (60S ribosomal protein L36); PCANC_24944 (Uncharacterized protein); PCANC_26423 (Ribosomal_L19e domain-containing protein); PCANC_24468 (Uncharacterized protein); PCANC_24474 (Ribosomal_L23eN domain-containing protein); PCANC_14285 (Uncharacterized protein); PCANC_19452 (Uncharacterized protein); PCANC_22312 (Ribosomal protein); PCANC_13625 (Uncharacterized protein); PCANC_12911 (Uncharacterized protein); PCANC_04436 (Ribosomal_L2_C domain-containing protein); PCANC_17383 (Uncharacterized protein); PCANC_00340 (Uncharacterized protein); PCANC_06595 (Ribosomal_L18_c domain-containing protein); PCANC_07510 (KOW domain-containing protein); PCANC_06925 (Uncharacterized protein); PCANC_10972 (Uncharacterized protein); PCANC_02145 (Ribosomal_L14e domain-containing protein); PCANC_02198 (Ribosomal_L7Ae domain-containing protein) -> Cytosolic large ribosomal subunit
PCANC_00692 (Uncharacterized protein); PCANC_06815 (Uncharacterized protein); PCANC_07739 (Uncharacterized protein); PCANC_09976 (Uncharacterized protein); PCANC_06769 (Ribosomal_L18e/L15P domain-containing protein); PCANC_20921 (60S ribosomal protein L29); PCANC_00167 (Ribosomal_L18A domain-containing protein); PCANC_02342 (Uncharacterized protein); PCANC_16435 (Uncharacterized protein); PCANC_24475 (60S ribosomal protein L36); PCANC_26423 (Ribosomal_L19e domain-containing protein); PCANC_24468 (Uncharacterized protein); PCANC_24474 (Ribosomal_L23eN domain-containing protein); PCANC_19452 (Uncharacterized protein); PCANC_22312 (Ribosomal protein); PCANC_13625 (Uncharacterized protein); PCANC_12911 (Uncharacterized protein); PCANC_04436 (Ribosomal_L2_C domain-containing protein); PCANC_17383 (Uncharacterized protein); PCANC_00340 (Uncharacterized protein); PCANC_06595 (Ribosomal_L18_c domain-containing protein); PCANC_07510 (KOW domain-containing protein); PCANC_06925 (Uncharacterized protein); PCANC_10972 (Uncharacterized protein); PCANC_02198 (Ribosomal_L7Ae domain-containing protein) -> Cytosolic large ribosomal subunit
PCANC_06815 (Uncharacterized protein); PCANC_06769 (Ribosomal_L18e/L15P domain-containing protein); PCANC_02342 (Uncharacterized protein); PCANC_24475 (60S ribosomal protein L36); PCANC_26423 (Ribosomal_L19e domain-containing protein); PCANC_24468 (Uncharacterized protein); PCANC_24474 (Ribosomal_L23eN domain-containing protein); PCANC_19452 (Uncharacterized protein); PCANC_22312 (Ribosomal protein); PCANC_13625 (Uncharacterized protein); PCANC_12911 (Uncharacterized protein); PCANC_17383 (Uncharacterized protein); PCANC_07510 (KOW domain-containing protein); PCANC_06925 (Uncharacterized protein); PCANC_10972 (Uncharacterized protein) -> Cytosolic large ribosomal subunit
PCANC_06769 (Ribosomal_L18e/L15P domain-containing protein); PCANC_24475 (60S ribosomal protein L36); PCANC_26423 (Ribosomal_L19e domain-containing protein); PCANC_24468 (Uncharacterized protein); PCANC_24474 (Ribosomal_L23eN domain-containing protein); PCANC_19452 (Uncharacterized protein); PCANC_17383 (Uncharacterized protein); PCANC_07510 (KOW domain-containing protein); PCANC_06925 (Uncharacterized protein); PCANC_10972 (Uncharacterized protein) -> Cytosolic large ribosomal subunit
PCANC_06815 (Uncharacterized protein); PCANC_02342 (Uncharacterized protein); PCANC_22312 (Ribosomal protein); PCANC_13625 (Uncharacterized protein); PCANC_12911 (Uncharacterized protein) -> Mixed, incl. Ribosomal protein L30p/L7e, and Ribosomal protein L1p/L10e family
PCANC_09976 (Uncharacterized protein); PCANC_20921 (60S ribosomal protein L29); PCANC_00167 (Ribosomal_L18A domain-containing protein); PCANC_16435 (Uncharacterized protein); PCANC_00340 (Uncharacterized protein); PCANC_06595 (Ribosomal_L18_c domain-containing protein); PCANC_02198 (Ribosomal_L7Ae domain-containing protein) -> Mixed, incl. Ribosomal protein L12/P1/P2 family, and Ribosomal protein L7Ae conserved site
PCANC_22472 (Deacetylase sirtuin-type domain-containing protein); PCANC_20436 (Deacetylase sirtuin-type domain-containing protein); PCANC_15537 (Zn(2)-C6 fungal-type domain-containing protein); PCANC_18341 (Zn(2)-C6 fungal-type domain-containing protein); PCANC_13335 (Fork-head domain-containing protein); PCANC_25590 (Glucanase); PCANC_15445 (Deacetylase sirtuin-type domain-containing protein); PCANC_11180 (Uncharacterized protein); PCANC_10027 (Uncharacterized protein); PCANC_13785 (Deacetylase sirtuin-type domain-containing protein); PCANC_09573 (Zn(2)-C6 fungal-type domain-containing protein); PCANC_11326 (Deacetylase sirtuin-type domain-containing protein); PCANC_01782 (Ribosomal RNA-processing protein 8) -> Mixed, incl. NAD-dependent histone deacetylase activity, and Fork head domain
PCANC_26424 (Uncharacterized protein); PCANC_27321 (Ribos_L4_asso_C domain-containing protein); PCANC_22607 (Uncharacterized protein); PCANC_25056 (Uncharacterized protein); PCANC_19450 (S4 RNA-binding domain-containing protein); PCANC_01692 (Ribosomal_S7 domain-containing protein); PCANC_20275 (Uncharacterized protein); PCANC_06018 (Uncharacterized protein); PCANC_02920 (Uncharacterized protein); PCANC_13864 (Uncharacterized protein); PCANC_22421 (40S ribosomal protein S8); PCANC_12500 (Ribosomal_S17_N domain-containing protein); PCANC_20785 (40S ribosomal protein S7); PCANC_15295 (Uncharacterized protein); PCANC_02587 (Uncharacterized protein); PCANC_13794 (Ribosomal_S10 domain-containing protein); PCANC_06115 (S5 DRBM domain-containing protein); PCANC_19554 (40S ribosomal protein S27); RPS0 (40S ribosomal protein S0); PCANC_09897 (40S ribosomal protein S25); PCANC_09655 (KH type-2 domain-containing protein); PCANC_07750 (40S ribosomal protein S26); PCANC_17605 (Uncharacterized protein); PCANC_04939 (40S ribosomal protein S12); PCANC_05341 (Uncharacterized protein); RPS1-2 (40S ribosomal protein S1); PCANC_02921 (40S ribosomal protein S4); PCANC_02397 (Ubiquitin-like domain-containing protein); PCANC_00341 (Uncharacterized protein) -> Cytosolic small ribosomal subunit, and Ribosomal S17
